Organism: Brachypodium distachyon
Source: MapMan bin assignment (PLAZA 5.0)

Genes assigned to this bin (1):
- LOC100825414 (serine protease SPPA, chloroplastic)

MapMan bin: Protein homeostasis > proteolysis > serine-type peptidase activities > S49-class plastidial protease (SppA)
Identifier: 19.4.2.5
Parent bin: Protein homeostasis > proteolysis > serine-type peptidase activities
